alpha-Linolenic acid metabolism in Xanthomonas albilineans (strain GPE PC73 / CFBP 7063)
Subsystem of Path2Models BMID000000140914, a genome-scale metabolic model of Xanthomonas albilineans (strain GPE PC73 / CFBP 7063). It holds 12 reactions and 16 genes.
The model assigns no subsystems; reactions are grouped by the KEGG pathway of their KEGG reaction, so a group may be only a fragment of its pathway. Arrows are two-way because the pipeline did not curate directions.

- CoA + OPC4-3-ketoacyl-CoA <-> acetyl-CoA(4-) + jasmonoyl-CoA in the intracellular. R07899 (EC 2.3.1.16), encoded by XALc_1595 or MetaCyc_GJN1_3023_MONOMER or MetaCyc_GJN1_1592_MONOMER or MetaCyc_GJN1_3078_MONOMER. KEGG R07899.
- H2O + jasmonoyl-CoA <-> H(+) + CoA + (+)-7-iso-jasmonate in the intracellular. R07902 (EC 3.1.2.20, 3.2.1.-), encoded by MetaCyc_GJN1_910_MONOMER or MetaCyc_GJN1_2440_MONOMER. KEGG R07902.
- CoA + OPC6-3-ketoacyl-CoA <-> acetyl-CoA(4-) + OPC4-CoA in the intracellular. R07895 (EC 2.3.1.16), encoded by XALc_1595 or MetaCyc_GJN1_3023_MONOMER or MetaCyc_GJN1_1592_MONOMER or MetaCyc_GJN1_3078_MONOMER. KEGG R07895.
- CoA + OPC8-3-ketoacyl-CoA <-> acetyl-CoA(4-) + OPC6-CoA in the intracellular. R07891 (EC 2.3.1.16), encoded by XALc_1595 or MetaCyc_GJN1_3023_MONOMER or MetaCyc_GJN1_1592_MONOMER or MetaCyc_GJN1_3078_MONOMER. KEGG R07891.
- alpha-linolenate + 1-acylglycerophosphocholine <-> a 1,2-diacyl-sn-glycero-3-phosphocholine + H2O in the intracellular. R07859 (EC 3.1.1.4), encoded by XALc_1129. KEGG R07859.
- 2-acylglycerophosphocholine + alpha-linolenate <-> a 1,2-diacyl-sn-glycero-3-phosphocholine + H2O in the intracellular. R07860 (EC 3.1.1.32), encoded by XALc_1129. KEGG R07860.
- H2O + OPC6-trans-2-enoyl-CoA <-> OPC6-3-hydroxyacyl-CoA in the intracellular. R07893 (EC 4.2.1.17, 4.2.1.74), encoded by MetaCyc_GJN1_911_MONOMER or MetaCyc_GJN1_1059_MONOMER or MetaCyc_GJN1_1062_MONOMER or MetaCyc_GJN1_1332_MONOMER or MetaCyc_GJN1_1346_MONOMER or MetaCyc_GJN1_3037_MONOMER. KEGG R07893.
- H(+) + NADH(2-) + OPC6-3-ketoacyl-CoA <-> OPC6-3-hydroxyacyl-CoA + NAD(+) in the intracellular. R07894 (EC 1.1.1.211, 1.1.1.35), encoded by MetaCyc_GJN1_1330_MONOMER or MetaCyc_GJN1_1591_MONOMER or MetaCyc_GJN1_2539_MONOMER. KEGG R07894.
- H(+) + NADH(2-) + OPC4-3-ketoacyl-CoA <-> OPC4-3-hydroxyacyl-CoA + NAD(+) in the intracellular. R07898 (EC 1.1.1.211, 1.1.1.35), encoded by MetaCyc_GJN1_1330_MONOMER or MetaCyc_GJN1_1591_MONOMER or MetaCyc_GJN1_2539_MONOMER. KEGG R07898.
- H2O + OPC4-trans-2-enoyl-CoA <-> OPC4-3-hydroxyacyl-CoA in the intracellular. R07897 (EC 4.2.1.17, 4.2.1.74), encoded by MetaCyc_GJN1_911_MONOMER or MetaCyc_GJN1_1059_MONOMER or MetaCyc_GJN1_1062_MONOMER or MetaCyc_GJN1_1332_MONOMER or MetaCyc_GJN1_1346_MONOMER or MetaCyc_GJN1_3037_MONOMER. KEGG R07897.
- H(+) + NADH(2-) + OPC8-3-ketoacyl-CoA <-> OPC8-3-hydroxyacyl-CoA + NAD(+) in the intracellular. R07890 (EC 1.1.1.211, 1.1.1.35), encoded by MetaCyc_GJN1_1330_MONOMER or MetaCyc_GJN1_1591_MONOMER or MetaCyc_GJN1_2539_MONOMER. KEGG R07890.
- H2O + OPC8-trans-2-enoyl-CoA <-> OPC8-3-hydroxyacyl-CoA in the intracellular. R07889 (EC 4.2.1.17, 4.2.1.74), encoded by MetaCyc_GJN1_911_MONOMER or MetaCyc_GJN1_1059_MONOMER or MetaCyc_GJN1_1062_MONOMER or MetaCyc_GJN1_1332_MONOMER or MetaCyc_GJN1_1346_MONOMER or MetaCyc_GJN1_3037_MONOMER. KEGG R07889.